Organism: Bradyrhizobium nitroreducens. Proteins placed by automatic annotation (unreviewed entries).

Sub-pathway: CO(2) and NH(3) from urea (urease route)
Step 1 of 1: urease (EC 3.5.1.5). Genes: ureC (TSA1_09040, A0A2M6U8G4), ureA (TSA1_09030, A0A2M6U8H3), ureB (TSA1_09035, A0A2M6U8J0)
  urea + 2 H2O + H(+) = hydrogencarbonate + 2 NH4(+) [RHEA:20557]

Pathway: urea degradation (nitrogen metabolism) in Bradyrhizobium nitroreducens.
